# RNA biosynthesis > RNA polymerase II-dependent transcription > transcription co-activation > MEDIATOR complex > other components

Organism: Setaria italica
Source: MapMan bin assignment (PLAZA 5.0)

RNA biosynthesis > RNA polymerase II-dependent transcription > transcription co-activation > MEDIATOR complex > other components > component MED25 (2):
- Seita.2G170200
- Seita.2G170400

RNA biosynthesis > RNA polymerase II-dependent transcription > transcription co-activation > MEDIATOR complex > other components > component MED26 (3):
Seita.9G394500, Seita.3G241800, Seita.2G410200

RNA biosynthesis > RNA polymerase II-dependent transcription > transcription co-activation > MEDIATOR complex > other components > component MED34 (1):
Seita.8G252800

Identifier: 15.3.4.4.5
Parent bin: RNA biosynthesis > RNA polymerase II-dependent transcription > transcription co-activation > MEDIATOR complex
Child terms with annotated genes: RNA biosynthesis > RNA polymerase II-dependent transcription > transcription co-activation > MEDIATOR complex > other components > component MED25 (2); RNA biosynthesis > RNA polymerase II-dependent transcription > transcription co-activation > MEDIATOR complex > other components > component MED26 (3); RNA biosynthesis > RNA polymerase II-dependent transcription > transcription co-activation > MEDIATOR complex > other components > component MED34 (1)
